Staphyloxanthin biosynthesis in Anaerobranca californiensis DSM 14826

Class: Carotenoid biosynthesis. Proteins placed by automatic annotation (unreviewed entries).

Other members. Genes: SAMN02745227_01931 (A0A1M6R2Z4)
